Pathway: Polyketide sugar unit biosynthesis - Aliarcobacter cryaerophilus
KEGG pathway acre00523
Organism: Aliarcobacter cryaerophilus (Prokaryotes > Bacteria > Campylobacterota > Aliarcobacter)
Genes are placed on KEGG's reference pathway by orthology. The organism may not use every step.
Class: Metabolism > Metabolism of terpenoids and polyketides

dTDP-L-Rha biosynthesis, Glc-1P => dTDP-L-Rha (module M00793, complete in this genome):
Step 1: D-Glucose 1-phosphate => dTDP-glucose. dTTP + D-Glucose 1-phosphate <=> Diphosphate + dTDP-glucose (R02328, EC 2.7.7.24). Catalysed by glucose-1-phosphate thymidylyltransferase: ACRYA_0532, ACRYA_0763.
Step 2: dTDP-glucose => dTDP-4-oxo-6-deoxy-D-glucose. dTDP-glucose <=> dTDP-4-oxo-6-deoxy-D-glucose + H2O (R06513, EC 4.2.1.46). Catalysed by dTDP-glucose 4,6-dehydratase: ACRYA_0535, ACRYA_0764.
Step 3: dTDP-4-oxo-6-deoxy-D-glucose <=> dTDP-4-dehydro-beta-L-rhamnose (R06514, EC 5.1.3.13). Catalysed by dTDP-4-dehydrorhamnose 3,5-epimerase: ACRYA_0533.
Step 4: dTDP-4-dehydro-beta-L-rhamnose => dTDP-L-rhamnose. dTDP-L-rhamnose + NADP+ <=> dTDP-4-dehydro-beta-L-rhamnose + NADPH + H+ (R02777, EC 1.1.1.133). Catalysed by dTDP-4-dehydrorhamnose reductase: ACRYA_0534.

Modules complete in this genome:
- dTDP-L-Rha biosynthesis, Glc-1P => dTDP-L-Rha (M00793)
